Siroheme biosynthesis in Micromonospora olivasterospora

Class: Porphyrin-containing compound metabolism. Proteins placed by automatic annotation (unreviewed entries).

Sub-pathway: sirohydrochlorin from precorrin-2
Step 1 of 1: precorrin-2 dehydrogenase (EC 1.3.1.76). Genes: JD77_01095 (A0A562I626)
  precorrin-2 + NAD(+) = sirohydrochlorin + NADH + 2 H(+) [RHEA:15613]
